# Tp1g24600 targets

Organism: Thellungiella parvula
Source: PlantRegMap
Method: promoter motif matches that lie in conserved elements or pass the FunTFBS conservation filter

Targets with a functional binding site (FunTFBS) (19):
Tp1g05570, Tp2g11840, Tp2g18970, Tp2g20620, Tp2g20630, Tp3g06480, Tp3g10440, Tp3g10820, Tp3g16020, Tp3g32990, Tp5g08510, Tp5g17620, Tp5g19950, Tp6g00560, Tp6g01010, Tp6g05330, Tp6g31350, Tp6g38960, Tp7g14220

Targets with a motif in a conserved element (482):
Tp1g00020, Tp1g00070, Tp1g00090, Tp1g00160, Tp1g00430, Tp1g00540, Tp1g00790, Tp1g01660, Tp1g01920, Tp1g02750, Tp1g02760, Tp1g03230, Tp1g04610, Tp1g04630, Tp1g05450, Tp1g07360, Tp1g07480, Tp1g07780, Tp1g08320, Tp1g08670, Tp1g09540, Tp1g10280, Tp1g10700, Tp1g11570, Tp1g12390,
Tp1g12580, Tp1g13220, Tp1g13360, Tp1g14280, Tp1g14290, Tp1g14430, Tp1g14600, Tp1g14870, Tp1g16450, Tp1g16660, Tp1g16900, Tp1g17590, Tp1g17820, Tp1g17830, Tp1g19130, Tp1g19140, Tp1g20360, Tp1g21690, Tp1g21790, Tp1g22180, Tp1g22870, Tp1g23120, Tp1g23400, Tp1g23640, Tp1g24390,
Tp1g24670, Tp1g24780, Tp1g25270, Tp1g26000, Tp1g27100, Tp1g27210, Tp1g27580, Tp1g27980, Tp1g28240, Tp1g28360, Tp1g28510, Tp1g28550, Tp1g28770, Tp1g28860, Tp1g28870, Tp1g29390, Tp1g31440, Tp1g32720, Tp1g33540, Tp1g34120, Tp1g36030, Tp1g36410, Tp1g36490, Tp1g36650, Tp1g37240,
Tp1g38150, Tp1g38610, Tp1g38760, Tp1g38770, Tp1g39320, Tp1g39900, Tp1g40280, Tp1g40590, Tp1g40600, Tp1g40960, Tp1g41460, Tp1g41480, Tp1g41840, Tp1g41870, Tp2g00230, Tp2g00240, Tp2g00340, Tp2g00710, Tp2g02010, Tp2g02780, Tp2g04560, Tp2g04710, Tp2g07190, Tp2g11900, Tp2g12370,
Tp2g12390, Tp2g12400, Tp2g12540, Tp2g12680, Tp2g13330, Tp2g13590, Tp2g14010, Tp2g14060, Tp2g14490, Tp2g14920, Tp2g16430, Tp2g16520, Tp2g17910, Tp2g18250, Tp2g19360, Tp2g19380, Tp2g19390, Tp2g20820, Tp2g21260, Tp2g21320, Tp2g21830, Tp2g22740, Tp2g22750, Tp2g23660, Tp2g23710,
Tp2g24270, Tp2g25830, Tp2g26020, Tp2g27630, Tp2g28510, Tp2g29040, Tp2g29120, Tp2g29430, Tp2g29450, Tp2g30140, Tp2g30370, Tp2g30400, Tp2g30450, Tp2g30600, Tp2g30740, Tp3g00180, Tp3g00430, Tp3g00700, Tp3g01140, Tp3g01270, Tp3g01340, Tp3g01660, Tp3g01810, Tp3g02600, Tp3g03170,
Tp3g03330, Tp3g03340, Tp3g04100, Tp3g05140, Tp3g05220, Tp3g05740, Tp3g05820, Tp3g05910, Tp3g06840, Tp3g07800, Tp3g07960, Tp3g08000, Tp3g08230, Tp3g08240, Tp3g08360, Tp3g08410, Tp3g08810, Tp3g08830, Tp3g09360, Tp3g10020, Tp3g10490, Tp3g10570, Tp3g10950, Tp3g11500, Tp3g11900,
Tp3g12370, Tp3g12380, Tp3g13490, Tp3g14510, Tp3g15210, Tp3g15220, Tp3g15490, Tp3g15800, Tp3g16230, Tp3g16520, Tp3g16620, Tp3g16730, Tp3g16780, Tp3g17170, Tp3g17220, Tp3g17280, Tp3g17420, Tp3g17560, Tp3g17870, Tp3g18030, Tp3g18060, Tp3g19070, Tp3g19210, Tp3g19320, Tp3g20360,
Tp3g20680, Tp3g20780, Tp3g20800, Tp3g22330, Tp3g22730, Tp3g24270, Tp3g24630, Tp3g28220, Tp3g29240, Tp3g29900, Tp3g30310, Tp3g30510, Tp3g32900, Tp3g33050, Tp3g33060, Tp3g33570, Tp3g33680, Tp3g33690, Tp4g00470, Tp4g00780, Tp4g01040, Tp4g01430, Tp4g01640, Tp4g02090, Tp4g02550,
Tp4g02790, Tp4g03100, Tp4g03460, Tp4g05210, Tp4g11270, Tp4g12640, Tp4g13390, Tp4g13620, Tp4g14930, Tp4g15910, Tp4g17740, Tp4g17910, Tp4g18450, Tp4g19000, Tp4g19480, Tp4g19560, Tp4g19590, Tp4g20000, Tp4g20300, Tp4g20430, Tp4g20660, Tp4g21150, Tp4g21490, Tp4g21580, Tp4g22080,
Tp4g22300, Tp4g22770, Tp4g23090, Tp4g23100, Tp4g23210, Tp4g23490, Tp4g23710, Tp4g23920, Tp4g24860, Tp4g24890, Tp4g26490, Tp4g26590, Tp4g26680, Tp4g27350, Tp4g27550, Tp4g28300, Tp4g29050, Tp5g00030, Tp5g01790, Tp5g03690, Tp5g05020, Tp5g05390, Tp5g05680, Tp5g05800, Tp5g06750,
Tp5g07950, Tp5g08380, Tp5g08470, Tp5g08530, Tp5g08920, Tp5g09320, Tp5g09480, Tp5g10000, Tp5g11590, Tp5g12100, Tp5g12670, Tp5g12710, Tp5g12900, Tp5g12980, Tp5g13170, Tp5g13290, Tp5g13520, Tp5g14040, Tp5g14120, Tp5g15750, Tp5g15770, Tp5g17110, Tp5g17930, Tp5g22090, Tp5g22100,
Tp5g22270, Tp5g22330, Tp5g22700, Tp5g23020, Tp5g23670, Tp5g24170, Tp5g24810, Tp5g25060, Tp5g25260, Tp5g25930, Tp5g26380, Tp5g26480, Tp5g26500, Tp5g26660, Tp5g26790, Tp5g26970, Tp5g27150, Tp5g28020, Tp5g29140, Tp5g29250, Tp5g29260, Tp5g29490, Tp5g29890, Tp5g30370, Tp5g30650,
Tp5g31910, Tp5g31970, Tp5g31980, Tp5g32640, Tp5g33680, Tp5g33720, Tp5g34140, Tp5g34590, Tp5g35080, Tp5g35090, Tp5g35170, Tp5g35220, Tp5g35840, Tp5g35950, Tp5g35980, Tp6g00300, Tp6g01310, Tp6g01540, Tp6g01720, Tp6g01730, Tp6g01880, Tp6g01950, Tp6g02400, Tp6g03350, Tp6g05660,
Tp6g08030, Tp6g12970, Tp6g13300, Tp6g14230, Tp6g14600, Tp6g15120, Tp6g15460, Tp6g15570, Tp6g15590, Tp6g16000, Tp6g16390, Tp6g17150, Tp6g17520, Tp6g17980, Tp6g17990, Tp6g18630, Tp6g18640, Tp6g18910, Tp6g19010, Tp6g19020, Tp6g19470, Tp6g19710, Tp6g20690, Tp6g21570, Tp6g21960,
Tp6g22370, Tp6g22800, Tp6g22900, Tp6g22910, Tp6g23520, Tp6g23760, Tp6g24350, Tp6g24420, Tp6g25040, Tp6g25120, Tp6g25330, Tp6g25360, Tp6g26120, Tp6g26140, Tp6g26600, Tp6g26820, Tp6g27270, Tp6g27470, Tp6g27850, Tp6g27940, Tp6g28470, Tp6g28500, Tp6g28900, Tp6g29470, Tp6g29510,
Tp6g29770, Tp6g29830, Tp6g30690, Tp6g31040, Tp6g32570, Tp6g34400, Tp6g34540, Tp6g34860, Tp6g34990, Tp6g35760, Tp6g36490, Tp6g36510, Tp6g36540, Tp6g36670, Tp6g36920, Tp6g37950, Tp6g38100, Tp6g38110, Tp6g38180, Tp6g38190, Tp6g38220, Tp6g38320, Tp6g38810, Tp6g38950, Tp6g39170,
Tp6g39720, Tp6g40190, Tp6g40490, Tp6g40800, Tp7g03540, Tp7g07700, Tp7g11490, Tp7g11500, Tp7g12110, Tp7g12200, Tp7g12340, Tp7g13060, Tp7g13990, Tp7g16100, Tp7g17900, Tp7g17950, Tp7g18020, Tp7g18180, Tp7g18480, Tp7g18490, Tp7g18640, Tp7g19880, Tp7g20890, Tp7g21360, Tp7g21540,
Tp7g22230, Tp7g23050, Tp7g23580, Tp7g23740, Tp7g23750, Tp7g24700, Tp7g24850, Tp7g25030, Tp7g25060, Tp7g25920, Tp7g25960, Tp7g25970, Tp7g27630, Tp7g28270, Tp7g28720, Tp7g29920, Tp7g30100, Tp7g31350, Tp7g31730, Tp7g32200, Tp7g32480, Tp7g33170, Tp7g34410, Tp7g34740, Tp7g35550,
Tp7g35870, Tp7g35880, Tp7g36560, Tp7g36880, Tp7g37130, Tp7g37390, Tp7g37450
